Methylglyoxal degradation in Neisseria shayeganii 871

Class: Secondary metabolite metabolism. Proteins placed by automatic annotation (unreviewed entries).

Sub-pathway: (R)-lactate from methylglyoxal
Step 1 of 2: lactoylglutathione lyase (EC 4.4.1.5). Genes: gloA2 (HMPREF9371_2157, G4CKL7)
  (R)-S-lactoylglutathione = methylglyoxal + glutathione [RHEA:19069]
Step 2 of 2: hydroxyacylglutathione hydrolase (EC 3.1.2.6). Genes: gloB (HMPREF9371_0183, G4CEZ4)
  an S-(2-hydroxyacyl)glutathione + H2O = a 2-hydroxy carboxylate + glutathione + H(+) [RHEA:21864]
